coniferin metabolism

Organism: Zea mays Ms71
Source: MaizeGDB_E2P2_Ms71 E2P2 pathway table (computationally predicted pathway/genome database)

Reaction steps:
1. UDP-α-D-glucose + coniferyl alcohol => H+ + coniferin + UDP (EC 2.4.1.111; 2.4.1.111-RXN)
   enzyme: coniferyl-alcohol glucosyltransferase, encoded by Zm00035ab058500, Zm00035ab163970, Zm00035ab414980
   follows step 2
2. H2O + coniferin => coniferyl alcohol + D-glucopyranose (EC 3.2.1.126; CONIFERIN-BETA-GLUCOSIDASE-RXN)
   no enzyme is linked to this step in the database

Genes (3): Zm00035ab058500, Zm00035ab163970, Zm00035ab414980

Identifier: PWY-116
Pathway class: Lignin Biosynthesis; Phenylpropanoid Derivative Degradation
Evidence in the reference record: experimental
References: PMID 11042211, 10973093, 5593877, 4731963, 11430981, 15907484, 11960740, 14503002, 10430877, 14709025, 15986215, 7765617, 7724669, 10412914, 27355, 10853, 6210530, 15144378

Summary (from the reference record of this pathway):
General background: Glucosyltransferases as one subclass of glycosyltransferases are involved in the glucosylation of a broad variety of secondary plant metabolites, amongst them monolignols involved in the metabolic sequence of lignin biosynthesis. Modifying enzymes such as the multigene family of glucosyltransferases contribute to the plasticity of metabolism where corresponding products are either involved in a particular biosynthetic route or may act as gateways into different metabolic pathways [PMID 11042211] [PMID 10973093]. The presence and significance to lignification of glucosylated cinnamyl alcohols in the cambium of woody plants were emphasized several decades ago by Freudenberg [PMID 5593877]. Although glucosyltransferases in general may cover a broad substrate spectrum it has been demonstrated that certain glucosyltransferases exhibit a rather strict specificity towards their substrates [PMID 4731963] [PMID 11430981] [PMID 15907484]. Extensive research has revised the view about how the metabolic sequence for lignin formation proceeds in plants. It appears that the interconversion of lignin precursors may occur at varied points along the lignification pathway, along a preferred metabolic route, but most probably not at the phenylpropanoid acid stage [PMID 11960740] [PMID 14503002]. Furthermore, the ratio of guaiacyl to syringyl units can be modified at the level of CoA esters, cinnamyl aldehydes [PMID 10430877], cinnamyl alcohols [PMID 14709025] and monolignol glucosides. However, it is still a matter of debate whether and to what extent monomeric alcohol and aldehyde glucosides are involved in the in vivo lignin biosynthesis [PMID 11430981] [PMID 15986215] and more research is needed to address this issue. The CAGT activity obtained from seasonal harvests of cambium and developing xylem appeared synchronously with resumption of cambial cell-division activity and is, as its product coniferin, completely undetectable in dormant tissues. This link between cambial and enzymatic activity still remains to be demonstrated for the enzymatic counterpart of this pathway, the coniferin specific β-glucosidase [PMID 7765617] [PMID 7724669] [PMID 10412914] which liberates the aglycones and makes them available for the final assembly of lignin. The turnover of coniferin in pine seedlings has been measured with a half life in the order of 60 to 120 hr, but a quantitative correlation between coniferin turnover and lignification could not be established [PMID 27355]. Coniferin accumulation appears to be under hormonal control. The metabolization of exogenous coniferin in dependence on hormone supplements has been demonstrated in cell cultures of Pinus strobus cambium. A combination of auxin-cytokinin in the media quickly abolished exogenous applied coniferin whereas the control experiment (auxin and cytokinin alone) had no such effect. It was discussed that a defined ratio of auxin to cytokinin promotes coniferin hydrolysis as demonstrated in various plant tissues and that the varying ratio of this plant hormones throughout the cambial region may be the regulative principle for the observed spatial and temporal phenomenon of accumulation or disappearance of coniferin. Proof for the significance of exogenous and endogenous signals on the biosynthesis of phenylpropanoids and their derivatives is also the recently published accumulation of coniferin and syringin upon light induction in roots of Arabidopsis thaliana [PMID 15144378]. The reported coniferin accumulation is the result of a high-irradiance response (HIR) demonstrating the involvement of primary photoreceptors such as phytochrome and cryptochrome. About the pathway: The most prominent monolignol glucoside accumulating in a variety of plants is the 4-O-β-D-glucopyranoside of trans-coniferyl alcohol, i.e. coniferin. The enzyme catalyzing the formation of coniferin has been purified from different plant sources [PMID 10853] and appears to be most active in developing xylem of gymnosperms [PMID 6210530] [PMID 11430981]. The UDPG:coniferyl alcohol glucosyltransferase (CAGT) also glucosylates sinapyl alcohol with high efficiency in pine cambium and cell cultures of Forsythia and Rosa spec. [PMID 10853]. In addition, coniferyl and sinapyl aldehydes have been converted with comparable catalytic efficiency [PMID 6210530] [PMID 11430981] [PMID 10853] (monolignol glucosides biosynthesis). The coniferin specific β-glucosidase (and isomers thereof) was isolated from the differentiating xylem of pines and characterized with regard to biochemical and molecular features [PMID 7765617] [PMID 7724669] [PMID 10412914]. The β-glucosidase specifically acts on coniferin and syringin and has been shown to be exclusively localized to the differentiating xylem [PMID 7724669] supporting a potential role of the enzyme in the lignification process. The in vitro finding that coniferylaldehyde glucoside can be enzymatically derive from coniferin and that the aldehyde glucoside can be deglucosylated to yield coniferylaldehyde suggest an alternative pathway for coniferin to enter the monolignol biosynthetic route [PMID 15986215].
